Glycolysis/gluconeogenesis in Bacteroides uniformis ERR1203944
Subsystem of AGORA2 Bacteroides uniformis ERR1203944, a genome-scale metabolic model of Bacteroides uniformis ERR1203944, version 2.01. It holds 22 reactions and 26 genes.

reaction | equation | compartment | EC | gene rule | PMID
Acetyl Coenzyme A Synthetase | Acetate + ATP + Coenzyme A => Acetyl-CoA + AMP + Diphosphate | cytosol | 6.2.1.1 | - | -
Enolase | D-Glycerate 2-phosphate <=> Water + Phosphoenolpyruvate | cytosol | 4.2.1.11 | ERR1203944.contigs.RAST.CDS.3980 or ERR1203944.contigs.RAST.CDS.1601 | -
Pyruvate Kinase | ADP + proton + Phosphoenolpyruvate => ATP + Pyruvate | cytosol | 2.7.1.40 | ERR1203944.contigs.RAST.CDS.1742 | -
Pyruvate,phosphate dikinase. | ATP + hydrogenphosphate + Pyruvate => AMP + proton + Phosphoenolpyruvate + Diphosphate | cytosol | 2.7.9.1 | ERR1203944.contigs.RAST.CDS.1019 | -
phosphoenolpyruvate synthase | ATP + Water + Pyruvate => AMP + 2 proton + Phosphoenolpyruvate + hydrogenphosphate | cytosol | 2.7.9.2 | ERR1203944.contigs.RAST.CDS.3558 | -
aldose 1-epimerase (glucose), reversible | beta D-glucose <=> D-glucose | cytosol | 5.1.3.3 | ERR1203944.contigs.RAST.CDS.255 or ERR1203944.contigs.RAST.CDS.4105 or ERR1203944.contigs.RAST.CDS.4101 or ERR1203944.contigs.RAST.CDS.2100 | -
Hexokinase (D-Glucose:ATP) | ATP + D-glucose => ADP + D-Glucose 6-phosphate + proton | cytosol | 2.7.1.1, 2.7.1.2 | ERR1203944.contigs.RAST.CDS.2992 or ERR1203944.contigs.RAST.CDS.2802 | -
alpha-D-Glucose 6-phosphate ketol-isomerase | D-Glucose 6-phosphate <=> beta-D-glucose 6-phosphate | cytosol | 5.3.1.9 | ERR1203944.contigs.RAST.CDS.3479 | -
beta-D-Glucose 6-phosphate ketol-isomerase | beta-D-glucose 6-phosphate <=> D-Fructose 6-phosphate | cytosol | 5.3.1.9 | ERR1203944.contigs.RAST.CDS.3479 | -
Phosphofructokinase | ATP + D-Fructose 6-phosphate => ADP + D-Fructose 1,6-bisphosphate + proton | cytosol | 2.7.1.11 | ERR1203944.contigs.RAST.CDS.2174 or ERR1203944.contigs.RAST.CDS.3509 | -
Fructose-Bisphosphate Aldolase | D-Fructose 1,6-bisphosphate <=> Dihydroxyacetone phosphate + Glyceraldehyde 3-phosphate | cytosol | 4.1.2.13 | ERR1203944.contigs.RAST.CDS.3993 | -
Triose-Phosphate Isomerase | Dihydroxyacetone phosphate <=> Glyceraldehyde 3-phosphate | cytosol | 5.3.1.1 | ERR1203944.contigs.RAST.CDS.3343 | -
Glyceraldehyde-3-Phosphate Dehydrogenase | Glyceraldehyde 3-phosphate + Nicotinamide adenine dinucleotide + hydrogenphosphate <=> 3-Phospho-D-glyceroyl phosphate + proton + Nicotinamide adenine dinucleotide - reduced | cytosol | 1.2.1.12, 1.2.1.59 | ERR1203944.contigs.RAST.CDS.656 | -
Phosphoglycerate Kinase | 3-Phospho-D-glycerate + ATP <=> 3-Phospho-D-glyceroyl phosphate + ADP | cytosol | 2.7.2.3 | ERR1203944.contigs.RAST.CDS.170 | -
Fructose-Bisphosphatase | D-Fructose 1,6-bisphosphate + Water => D-Fructose 6-phosphate + hydrogenphosphate | cytosol | 3.1.3.11 | ERR1203944.contigs.RAST.CDS.3172 | -
Glucose-6-Phosphate Isomerase | D-Glucose 6-phosphate <=> D-Fructose 6-phosphate | cytosol | 5.3.1.9 | ERR1203944.contigs.RAST.CDS.3479 | -
phosphoglucomutase | beta D-Glucose 1-phosphate <=> beta-D-glucose 6-phosphate | cytosol | 5.4.2.2 | ERR1203944.contigs.RAST.CDS.3478 | -
Phosphoglucomutase | D-Glucose 1-phosphate <=> D-Glucose 6-phosphate | cytosol | 5.4.2.2, 5.4.2.5, 5.4.2.8 | ERR1203944.contigs.RAST.CDS.1435 | -
ATPD-glucose 6-phosphotransferase | ATP + beta D-glucose => ADP + beta-D-glucose 6-phosphate + proton | cytosol | 2.7.1.1 | ERR1203944.contigs.RAST.CDS.2992 or ERR1203944.contigs.RAST.CDS.2802 | -
pyruvate dehydrogenase (dihydrolipoamide dehydrogenase) | dihydrolipoamide + Nicotinamide adenine dinucleotide => proton + lipoamide + Nicotinamide adenine dinucleotide - reduced | cytosol | 1.8.1.4 | ERR1203944.contigs.RAST.CDS.1980 or (ERR1203944.contigs.RAST.CDS.350 or ERR1203944.contigs.RAST.CDS.3539) | -
Phosphofructokinase | ATP + D-Tagatose 6-phosphate => ADP + proton + D-Tagatose 1,6-biphosphate | cytosol | 2.7.1.11 | ERR1203944.contigs.RAST.CDS.2174 or ERR1203944.contigs.RAST.CDS.3509 | -
Phosphoglycerate Mutase | D-Glycerate 2-phosphate <=> 3-Phospho-D-glycerate | cytosol | 5.4.2.1, 5.4.2.11, 5.4.2.12 | ERR1203944.contigs.RAST.CDS.2645 or ERR1203944.contigs.RAST.CDS.1280 | -

Genes: ERR1203944.contigs.RAST.CDS.3980, ERR1203944.contigs.RAST.CDS.1601, ERR1203944.contigs.RAST.CDS.3993, ERR1203944.contigs.RAST.CDS.3172, ERR1203944.contigs.RAST.CDS.3479, ERR1203944.contigs.RAST.CDS.255, ERR1203944.contigs.RAST.CDS.4105, ERR1203944.contigs.RAST.CDS.4101, ERR1203944.contigs.RAST.CDS.2100, ERR1203944.contigs.RAST.CDS.656, ERR1203944.contigs.RAST.CDS.2992, ERR1203944.contigs.RAST.CDS.2802, ERR1203944.contigs.RAST.CDS.1980, ERR1203944.contigs.RAST.CDS.350, ERR1203944.contigs.RAST.CDS.3539, ERR1203944.contigs.RAST.CDS.2174, ERR1203944.contigs.RAST.CDS.3509, ERR1203944.contigs.RAST.CDS.170, ERR1203944.contigs.RAST.CDS.2645, ERR1203944.contigs.RAST.CDS.1280, ERR1203944.contigs.RAST.CDS.1435, ERR1203944.contigs.RAST.CDS.3478, ERR1203944.contigs.RAST.CDS.1019, ERR1203944.contigs.RAST.CDS.3558, ERR1203944.contigs.RAST.CDS.1742, ERR1203944.contigs.RAST.CDS.3343